Urea cycle in Aspergillus luchuensis

Class: Nitrogen metabolism. Proteins placed by automatic annotation (unreviewed entries).

Sub-pathway: L-ornithine and urea from L-arginine
Step 1 of 1: arginase (EC 3.5.3.1). Genes: CAR1 (AKAW2_10595A, A0A146FD88)
  L-arginine + H2O = urea + L-ornithine [RHEA:20569]
